Organism: Coffea canephora
Source: MapMan bin assignment (PLAZA 5.0)

Genes assigned to this bin (1):
- Cc08_g02480

MapMan bin: Protein modification > phosphorylation > protein aspartate phosphatase superfamily > phosphatase (EYA)
Identifier: 18.4.26.2
Parent bin: Protein modification > phosphorylation > protein aspartate phosphatase superfamily
